A KEGG organism pathway
Organism: Pectobacterium polonicum (Prokaryotes > Bacteria > Enterobacteria > Pectobacterium)
Derived from the reference map by orthology, which does not show that the pathway is active here.
Only part of this genome's gene assignments is listed here.

Reaction sequence 1
Step 1: L-Glutamine => Carbamoyl phosphate. 2 ATP + L-Glutamine + HCO3- + H2O <=> 2 ADP + Orthophosphate + L-Glutamate + Carbamoyl phosphate (R00575, EC 6.3.5.5). Catalysed by carbamoyl-phosphate synthase large subunit: carB (LW347_18500); carbamoyl-phosphate synthase small subunit: carA (LW347_18505).
Step 2: Carbamoyl phosphate => N-Carbamoyl-L-aspartate. Carbamoyl phosphate + L-Aspartate <=> Orthophosphate + N-Carbamoyl-L-aspartate (R01397, EC 2.1.3.2). Catalysed by aspartate carbamoyltransferase catalytic subunit: pyrB (LW347_02220); aspartate carbamoyltransferase regulatory subunit: pyrI (LW347_02215).
Step 3: N-Carbamoyl-L-aspartate <=> (S)-Dihydroorotate. (S)-Dihydroorotate + H2O <=> N-Carbamoyl-L-aspartate (R01993, EC 3.5.2.3). Catalysed by dihydroorotase: pyrC (LW347_12770).
Step 4: (S)-Dihydroorotate <=> Orotate. (S)-Dihydroorotate + Quinone <=> Orotate + Hydroquinone (R01868, EC 1.3.5.2). Catalysed by dihydroorotate dehydrogenase: pyrD (LW347_09340).
Step 5: Orotate + 5-Phospho-alpha-D-ribose 1-diphosphate <=> Orotidine 5'-phosphate. Orotidine 5'-phosphate + Diphosphate <=> Orotate + 5-Phospho-alpha-D-ribose 1-diphosphate (R01870, EC 2.4.2.10). Catalysed by orotate phosphoribosyltransferase: pyrE (LW347_20895).
Step 6: Orotidine 5'-phosphate => UMP. Orotidine 5'-phosphate <=> UMP + CO2 (R00965, EC 4.1.1.23). Catalysed by orotidine-5'-phosphate decarboxylase: pyrF (LW347_11905).

Reaction sequence 2
Step 1: UDP => dUDP. dUDP + Thioredoxin disulfide + H2O <=> Thioredoxin + UDP (R02018, EC 1.17.4.1). Catalysed by ribonucleoside-diphosphate reductase alpha chain: nrdA (LW347_06140), nrdE (LW347_15950); ribonucleoside-diphosphate reductase beta chain: nrdB (LW347_06135), nrdF (LW347_15955).
Step 2: dUDP <=> dUTP. ATP + dUDP <=> ADP + dUTP (R02331, EC 2.7.4.6). Catalysed by nucleoside-diphosphate kinase: ndk (LW347_15365).
Step 3: dUTP => dUMP. dUTP + H2O <=> dUMP + Diphosphate (R02100, EC 3.6.1.23). Catalysed by dUTP diphosphatase: dut (LW347_20885).
Step 4: dUMP => dTMP. dUMP + 5,10-Methylenetetrahydrofolate <=> Dihydrofolate + dTMP (R02101, EC 2.1.1.45). Catalysed by thymidylate synthase: thyA (LW347_05160).
Step 5: dTMP => dTDP. ATP + dTMP <=> ADP + dTDP (R02094, EC 2.7.4.9). Catalysed by dTMP kinase: tmk (LW347_12695).
Step 6: dTDP <=> dTTP. ATP + dTDP <=> ADP + dTTP (R02093, EC 2.7.4.6). Catalysed by nucleoside-diphosphate kinase: ndk.

Reaction sequence 3
Step 1: UMP <=> UDP. ATP + UMP <=> ADP + UDP (R00158, EC 2.7.4.22). Catalysed by uridylate kinase: pyrH (LW347_05385).
Step 2: UDP <=> UTP. ATP + UDP <=> ADP + UTP (R00156, EC 2.7.4.6). Catalysed by nucleoside-diphosphate kinase: ndk.
Step 3: UTP => CTP. ATP + UTP + Ammonia <=> ADP + Orthophosphate + CTP (R00571, EC 6.3.4.2). Catalysed by CTP synthase: pyrG (LW347_17180). Alternatively: ATP + UTP + L-Glutamine + H2O <=> ADP + Orthophosphate + CTP + L-Glutamate (R00573, EC 6.3.4.2). Catalysed by CTP synthase: pyrG.
Step 4: CTP <=> CDP. ATP + CDP <=> ADP + CTP (R00570, EC 2.7.4.6). Catalysed by nucleoside-diphosphate kinase: ndk.

Reaction sequence 4
Step 1: ADP => dADP. dADP + Thioredoxin disulfide + H2O <=> Thioredoxin + ADP (R02017, EC 1.17.4.1). Catalysed by ribonucleoside-diphosphate reductase alpha chain: nrdA, nrdE; ribonucleoside-diphosphate reductase beta chain: nrdB, nrdF.
Step 2: dADP => dATP. ATP + dADP <=> ADP + dATP (R01137, EC 2.7.4.6). Catalysed by nucleoside-diphosphate kinase: ndk.
Step 3: New starting compound: GDP => dGDP. dGDP + Thioredoxin disulfide + H2O <=> GDP + Thioredoxin (R02019, EC 1.17.4.1). Catalysed by ribonucleoside-diphosphate reductase alpha chain: nrdA, nrdE; ribonucleoside-diphosphate reductase beta chain: nrdB, nrdF.
Step 4: dGDP => dGTP. ATP + dGDP <=> ADP + dGTP (R01857, EC 2.7.4.6). Catalysed by nucleoside-diphosphate kinase: ndk.
Step 5: New starting compound: CDP => dCDP. dCDP + Thioredoxin disulfide + H2O <=> Thioredoxin + CDP (R02024, EC 1.17.4.1). Catalysed by ribonucleoside-diphosphate reductase alpha chain: nrdA, nrdE; ribonucleoside-diphosphate reductase beta chain: nrdB, nrdF.
Step 6: dCDP <=> dCTP. ATP + dCDP <=> ADP + dCTP (R02326, EC 2.7.4.6). Catalysed by nucleoside-diphosphate kinase: ndk.
Step 7: New starting compound: UDP => dUDP. Reaction R02018 (nrdA, nrdE, nrdB, nrdF), as in step 1 of reaction sequence 2.
Step 8: dUDP <=> dUTP. Reaction R02331 (ndk), as in step 2 of reaction sequence 2.

Further reactions
  3-Oxopropanoate => 3-Hydroxypropanoate. 3-Hydroxypropanoate + NADP+ <=> 3-Oxopropanoate + NADPH + H+ (R09289, EC 1.1.1.-). Catalysed by 3-hydroxy acid dehydrogenase / malonic semialdehyde reductase: ydfG (LW347_10705).
  Uracil => UMP. UMP + Diphosphate <=> Uracil + 5-Phospho-alpha-D-ribose 1-diphosphate (R00966, EC 2.4.2.9). Catalysed by uracil phosphoribosyltransferase: upp (LW347_06270).
  UMP => Uridine. UMP + H2O <=> Uridine + Orthophosphate (R00963, EC 3.1.3.5). Catalysed by 5'-nucleotidase / UDP-sugar diphosphatase: ushA (LW347_06050).
  UMP => Uracil. UMP + H2O <=> Uracil + D-Ribose 5-phosphate (R12955, EC 3.2.2.10). Catalysed by pyrimidine/purine-5'-nucleotide nucleosidase: ppnN (LW347_05325).
  Uridine <=> Uracil. Uridine + Orthophosphate <=> Uracil + alpha-D-Ribose 1-phosphate (R01876, EC 2.4.2.2, 2.4.2.3). Catalysed by uridine phosphorylase: udp (LW347_20685); purine/pyrimidine-nucleoside phosphorylase: ppnP (LW347_05630).
  dUMP => dUDP. ATP + dUMP <=> ADP + dUDP (R02098, EC 2.7.4.9). Catalysed by dTMP kinase: tmk.
  dUMP => Deoxyuridine. dUMP + H2O <=> Deoxyuridine + Orthophosphate (R02102, EC 3.1.3.5, 3.1.3.89). Catalysed by 5'-deoxynucleotidase: yfbR (LW347_14210); 5'-nucleotidase / UDP-sugar diphosphatase: ushA.
  Deoxyuridine => dUMP. ATP + Deoxyuridine <=> ADP + dUMP (R02099, EC 2.7.1.21). Catalysed by thymidine kinase: LW347_10380.
  Deoxyuridine <=> Uracil. Deoxyuridine + Orthophosphate <=> Uracil + 2-Deoxy-D-ribose 1-phosphate (R02484, EC 2.4.2.3, 2.4.2.4). Catalysed by uridine phosphorylase: udp; thymidine phosphorylase: deoA (LW347_03395).
  dTMP => Thymidine. dTMP + H2O <=> Thymidine + Orthophosphate (R01569, EC 3.1.3.5, 3.1.3.89). Catalysed by 5'-deoxynucleotidase: yfbR; 5'-nucleotidase / UDP-sugar diphosphatase: ushA.
  Thymidine => dTMP. ATP + Thymidine <=> ADP + dTMP (R01567, EC 2.7.1.21). Catalysed by thymidine kinase: LW347_10380.
  dTMP => Thymine. dTMP + H2O <=> Thymine + 2-Deoxy-D-ribose 1-phosphate (R12956, EC 3.2.2.10). Catalysed by pyrimidine/purine-5'-nucleotide nucleosidase: ppnN.
  Thymidine <=> Thymine + 2-Deoxy-D-ribose 1-phosphate. Thymidine + Orthophosphate <=> Thymine + 2-Deoxy-D-ribose 1-phosphate (R01570, EC 2.4.2.2, 2.4.2.4). Catalysed by thymidine phosphorylase: deoA; purine/pyrimidine-nucleoside phosphorylase: ppnP.
  dTTP => dTMP. dTTP + H2O <=> dTMP + Diphosphate (R11323, EC 3.6.1.9). Catalysed by nucleoside triphosphate diphosphatase: mazG (LW347_17185).
  UTP => UMP. UTP + H2O <=> UMP + Diphosphate (R00662, EC 3.6.1.9). Catalysed by nucleoside triphosphate diphosphatase: mazG.
  UTP => dUTP. UTP + Formate <=> dUTP + CO2 + H2O (R11635, EC 1.1.98.6). Catalysed by ribonucleoside-triphosphate reductase (formate): nrdD (LW347_02205).
  CTP => CMP. CTP + H2O <=> CMP + Diphosphate (R00515, EC 3.6.1.9). Catalysed by nucleoside triphosphate diphosphatase: mazG.
  CMP => Cytosine. CMP + H2O <=> Cytosine + D-Ribose 5-phosphate (R00510, EC 3.2.2.10). Catalysed by pyrimidine/purine-5'-nucleotide nucleosidase: ppnN.
  Cytosine <=> Cytidine. Cytidine + Orthophosphate <=> Cytosine + alpha-D-Ribose 1-phosphate (R02296, EC 2.4.2.2). Catalysed by purine/pyrimidine-nucleoside phosphorylase: ppnP.
  CMP => Cytidine. CMP + H2O <=> Cytidine + Orthophosphate (R00511, EC 3.1.3.5). Catalysed by 5'-nucleotidase / UDP-sugar diphosphatase: ushA.
  CMP <=> CDP. ATP + CMP <=> ADP + CDP (R00512, EC 2.7.4.25). Catalysed by CMP/dCMP kinase: cmk (LW347_09070).
  dCMP => Deoxycytidine. dCMP + H2O <=> Deoxycytidine + Orthophosphate (R01664, EC 3.1.3.5, 3.1.3.89). Catalysed by 5'-deoxynucleotidase: yfbR; 5'-nucleotidase / UDP-sugar diphosphatase: ushA.
  dCMP <=> dCDP. ATP + dCMP <=> ADP + dCDP (R01665, EC 2.7.4.25). Catalysed by CMP/dCMP kinase: cmk.
  2'-Deoxy-5-hydroxymethylcytidine-5'-diphosphate => 2'-Deoxy-5-hydroxymethylcytidine-5'-triphosphate. 2'-Deoxy-5-hydroxymethylcytidine-5'-diphosphate + ATP <=> 2'-Deoxy-5-hydroxymethylcytidine-5'-triphosphate + ADP (R00139, EC 2.7.4.6). Catalysed by nucleoside-diphosphate kinase: ndk.
  Deoxycytidine => Deoxyuridine. Deoxycytidine + H2O <=> Deoxyuridine + Ammonia (R02485, EC 3.5.4.5). Catalysed by cytidine deaminase: cdd (LW347_08015).
  dCTP => dUTP. dCTP + H2O <=> dUTP + Ammonia (R02325, EC 3.5.4.13). Catalysed by dCTP deaminase: dcd (LW347_07100).
  Cytidine => Uridine. Cytidine + H2O <=> Uridine + Ammonia (R01878, EC 3.5.4.5). Catalysed by cytidine deaminase: cdd.
  CTP => dCTP. CTP + Formate <=> dCTP + CO2 + H2O (R11636, EC 1.1.98.6). Catalysed by ribonucleoside-triphosphate reductase (formate): nrdD.

Name of this pathway: Pyrimidine metabolism - Pectobacterium polonicum
KEGG pathway ppoo00240
Class: Metabolism > Nucleotide metabolism

Modules complete in this genome
  De novo pyrimidine biosynthesis, glutamine (+ PRPP) => UMP (M00051)
  Pyrimidine ribonucleotide biosynthesis, UMP => UDP/UTP,CDP/CTP (M00052)
  Deoxyribonucleotide biosynthesis, ADP/GDP/CDP/UDP => dATP/dGTP/dCTP/dUTP (M00053)
  Pyrimidine deoxyribonucleotide biosynthesis, UDP => dTTP (M00938)
